A KEGG organism pathway
Organism: Atrimonas thermophila (Prokaryotes > Bacteria > Atribacterota > Atrimonas)
Projected from a reference pathway through KEGG orthologs, so not all of it need apply to this organism.

Reactions
Ubiquinone + NADH + H+ => Ubiquinol + NAD+. Ubiquinone + NADH + H+ + 4 H+ <=> Ubiquinol + NAD+ + 4 H+ (R11945, EC 7.1.1.2). Catalysed by NADH-quinone oxidoreductase subunit E: nuoE_2 (M15_12740), M15_12780; NADH-quinone oxidoreductase subunit F: nuoF_1 (M15_09580), nuoF_2 (M15_12730), M15_12750; NADH-quinone oxidoreductase subunit G: M15_09570.

Other genes on the map
M15_09070: pyrophosphatase PpaX [K06019; EC 3.6.1.1]
M15_11610: F0F1 ATP synthase subunit [K02108]
M15_11620: F0F1 ATP synthase subunit [K02110]
M15_11630: hypothetical protein [K02109]
atpA (M15_11650): (GenBank) F0F1 ATP synthase subunit alpha [K02111; EC 7.1.2.2, 7.2.2.1]
M15_11660: F0F1 ATP synthase subunit gamma [K02115]
atpD (M15_11670): (GenBank) F0F1 ATP synthase subunit beta [K02112; EC 7.1.2.2, 7.2.2.1]
M15_11680: F0F1 ATP synthase subunit epsilon [K02114]
M15_15730: V-type ATP synthase subunit [K02120]
M15_15740: V-type ATP synthase subunit [K02118]
M15_15750: V-type ATP synthase subunit [K02117; EC 7.1.2.2, 7.2.2.1]
M15_15760: hypothetical protein [K02122]
M15_15770: V-type ATP synthase subunit [K02119]
M15_15780: hypothetical protein [K02121]
M15_15790: V-type ATP synthase subunit K [K02124]
M15_15800: V-type ATP synthase subunit I [K02123]
M15_17430: V-type ATP synthase subunit [K02120]
M15_17440: ATP synthase subunit [K02118]
M15_17450: V-type ATP synthase subunit [K02117; EC 7.1.2.2, 7.2.2.1]
M15_17470: V-type ATP synthase subunit F [K02122]
M15_17480: hypothetical protein [K02124]
M15_17490: V-type ATPase 116kDa subunit family protein [K02123]
M15_17500: hypothetical protein [K02119]

Compounds on the reference map, across all species
H2O; ATP; NAD+; NADH; Oxygen; ADP; Orthophosphate; Diphosphate; Succinate; H+; Fumarate; Triphosphate

Name of this pathway: Oxidative phosphorylation - Atrimonas thermophila
KEGG pathway atho00190
Class: Metabolism > Energy metabolism
